Sucrose metabolism in Streptococcus pluranimalium

Class: Glycan biosynthesis. Proteins placed by automatic annotation (unreviewed entries).

Other members. Genes: C0J00_02695 (A0A2L0D2P8), C0J00_08375 (A0A2L0D5Z5)
